Acetyl-CoA biosynthesis in Corynebacterium doosanense CAU 212 = DSM 45436

Class: Metabolic intermediate biosynthesis. Proteins placed by automatic annotation (unreviewed entries).

Sub-pathway: acetyl-CoA from acetate
Step 1 of 2: acetate kinase (EC 2.7.2.1). Genes: ackA (CDOO_11980, A0A097IID7)
  acetate + ATP = acetyl phosphate + ADP [RHEA:11352]
